L-threonine biosynthesis in Corynebacterium provencense

Class: Amino-acid biosynthesis. Proteins placed by automatic annotation (unreviewed entries).

Sub-pathway: L-threonine from L-aspartate
Step 1 of 5: aspartate kinase (EC 2.7.2.4). Genes: lysC (Csp1_04380, A0A2Z3YND2)
  L-aspartate + ATP = 4-phospho-L-aspartate + ADP [RHEA:23776]
Step 2 of 5: aspartate-semialdehyde dehydrogenase (EC 1.2.1.11). Genes: asd (Csp1_04390, A0A2Z3YQK0)
  L-aspartate 4-semialdehyde + phosphate + NADP(+) = 4-phospho-L-aspartate + NADPH + H(+) [RHEA:24284]
Step 3 of 5: homoserine dehydrogenase (EC 1.1.1.3). Genes: hom (Csp1_10230, A0A2Z3YNE8)
  L-homoserine + NAD(+) = L-aspartate 4-semialdehyde + NADH + H(+) [RHEA:15757]
  L-homoserine + NADP(+) = L-aspartate 4-semialdehyde + NADPH + H(+) [RHEA:15761]
Step 4 of 5: homoserine kinase (EC 2.7.1.39). Genes: thrB_1 (Csp1_10240, A0A2Z3YPA5)
  L-homoserine + ATP = O-phospho-L-homoserine + ADP + H(+) [RHEA:13985]
